# Ubiquitin mediated proteolysis - Solenopsis invicta (red fire ant)
KEGG pathway soc04120
Organism: Solenopsis invicta (red fire ant) (Eukaryotes > Animals > Insects > Hymenoptera)
The steps and any description are KEGG's general ones. This genome's genes are matched to them by orthology.
Class: Genetic Information Processing > Folding, sorting and degradation

[Genes]
* Ubi-p63E (105199012): polyubiquitin-A [K08770]
* 105200572: polyubiquitin-C [K08770]
* RpL40 (105207537): ubiquitin-60S ribosomal protein L40 [K02927]
* RpS27A (105195965): ubiquitin-40S ribosomal protein S27a isoform X2 [K02977]
* Uba1 (105201083): ubiquitin-like modifier-activating enzyme 1 [K03178; EC 6.2.1.45]
* Aos1 (105196422): SUMO-activating enzyme subunit 1 [K10684; EC 6.2.1.45]
* Uba2 (105202229): SUMO-activating enzyme subunit 2 [K10685; EC 6.2.1.45]
* Uba3 (105205629): NEDD8-activating enzyme E1 catalytic subunit [K10686; EC 6.2.1.64]
* Ubc6 (105205793): ubiquitin-conjugating enzyme E2-17 kDa isoform X1 [K10573; EC 2.3.2.23]
* vih (105200028): ubiquitin-conjugating enzyme E2 [K06688; EC 2.3.2.23]
